Pathway: Toll-like receptor signaling pathway - Oncorhynchus keta (chum salmon)
KEGG pathway oke04620
Organism: Oncorhynchus keta (chum salmon) (Eukaryotes > Animals > Fishes > other Teleostei)
Projected from a reference pathway through KEGG orthologs, so not all of it need apply to this organism.
Class: Organismal Systems > Immune system

Interactions and regulation (reference wiring, genes placed by orthology):
Key: -> activation, -| inhibition, => induced expression, =| repressed expression, --- binding, -+- dissociation, ..> indirect effect, -/- lost interaction, ... state change.
tlr1 --- tlr18/tlr2/118364051 [TLR2]
tlr18/tlr2/118364051 [TLR2] -> 118372953 [RAC1]/118375816 [RAC1]/118402918 [RAC1]; the complex of myd88 + 118360057 [TOLLIP]/118393953 [TOLLIP] + tirap
118372953 [RAC1]/118375816 [RAC1]/118402918 [RAC1] -> pik3cd group (pik3cd, pik3ca, 118379169 [PIK3CA_B_D], 118392345 [PIK3CA_B_D], 118394435 [PIK3CA_B_D], 118402342 [PIK3CA_B_D], zgc:158659, 118385486 [PIK3R1_2_3], 118387445 [PIK3R1_2_3], 118401465 [PIK3R1_2_3], 118402287 [PIK3R1_2_3])
pik3cd group -> akt1 group (akt1, akt2, akt3a, 118364993 [AKT], 118368360 [AKT], 118385730 [AKT], 118386979 [AKT], 118389183 [AKT], 118390569 [AKT], 118391055 [AKT], 118398585 [AKT]) (indirect effect)
akt1 group -> 118363406 [NFKB1] group (118363406 [NFKB1], 118376596 [NFKB1], 118368674 [RELA], 118391902 [RELA]) (indirect effect)
118363406 [NFKB1] group => 118367411 [TNF]/118378789 [TNF]/118380315 [TNF]; il1b group (il1b, 118373089 [IL1B], 118393554 [IL1B], 127911767 [IL1B], 127911768 [IL1B], 127911769 [IL1B]); il6/118371869 [IL6]; il12b2 group (il12b2, 118394530 [IL12A], 118395174 [IL12A], 118396950 [IL12A], 118376823 [IL12B], 118380892 [IL12B], 118389797 [IL12B], 118390834 [IL12B]); 118365565 [IL8] group (118365565 [IL8], 118384796 [IL8], 118384797 [IL8], 118392643 [IL8], 118396910 [IL8])
myd88 -> fadd; the complex of irak1 + 118396543 [IRAK4]
fadd -> casp10 group (casp10, casp8, 118386445 [CASP8], 118401858 [CASP8])
the complex of irak1 + 118396543 [IRAK4] -> traf6
traf6 -> 118362329 [MAP3K7]/118368467 [MAP3K7]/118386791 [MAP3K7]; 118366165 [IRF5]/118392283 [IRF5]
118362329 [MAP3K7]/118368467 [MAP3K7]/118386791 [MAP3K7] -> ikbkb; 118375502 [MAP2K6]/118397477 [MAP2K6]; map2k4b group (map2k4b, 118365629 [MAP2K4], 118368781 [MAP2K4], 118384713 [MAP2K4], 118364866 [MAP2K7], 118374394 [MAP2K7]) (phosphorylation)
ikbkb phosphorylates nfkbiab group (nfkbiab, 118362691 [NFKBIA], 118372419 [NFKBIA], 118386666 [NFKBIA])
nfkbiab group -| 118363406 [NFKB1] group
map2k4b group phosphorylates mapk9 group (mapk9, 118357754 [JNK], 118367713 [JNK], 118369466 [JNK], 118373295 [JNK], 118375883 [JNK], 118387819 [JNK], 118402372 [JNK])
mapk9 group phosphorylates fosaa group (fosaa, fosab, jun, june, 118362495 [FOS], 118376444 [FOS], 118382832 [FOS], 118382833 [FOS], 118375408 [JUN], 118387243 [JUN], 118391906 [JUN], 118394851 [JUN])
fosaa group => 118367411 [TNF]/118378789 [TNF]/118380315 [TNF]; il1b group; il6/118371869 [IL6]; il12b2 group; 118365565 [IL8] group
118375502 [MAP2K6]/118397477 [MAP2K6] phosphorylates mapk13 group (mapk13, mapk12a, 118360165 [P38], 118360174 [P38], 118360604 [P38], 118365973 [P38], 118366309 [P38], 118373032 [P38], 118389610 [P38], 118392440 [P38], 118392441 [P38], 118395817 [P38], 118399916 [P38])
mapk13 group -> fosaa group
118366165 [IRF5]/118392283 [IRF5] => 118367411 [TNF]/118378789 [TNF]/118380315 [TNF]; il1b group; il6/118371869 [IL6]; il12b2 group; 118365565 [IL8] group; ifnphi4 group (ifnphi4, 118364723 [IFNA], 118364724 [IFNA], 118365758 [IFNA], 118370402 [IFNA], 118380663 [IFNA], 118380664 [IFNA], 118380665 [IFNA], 118384396 [IFNA], 118384397 [IFNA], 118384398 [IFNA], 118384399 [IFNA], 118384400 [IFNA], 118384401 [IFNA], 118384758 [IFNA], 118384762 [IFNA], 118384763 [IFNA], 118384764 [IFNA], 118384765 [IFNA], 118384769 [IFNA], 127914469 [IFNA], 127914470 [IFNA], 127914471 [IFNA], 127914472 [IFNA], 127929989 [IFNA], 127929990 [IFNA], 127929991 [IFNA], 127929992 [IFNA], 127930382 [IFNA], 127930383 [IFNA], 127930384 [IFNA])
the complex of myd88 + tirap -> traf6
tab1 --- tab2/118398736 [MAP3K7IP2]; 118362329 [MAP3K7]/118368467 [MAP3K7]/118386791 [MAP3K7]
the complex of ikbkb + 118357674 [IKBKA]/118363556 [IKBKA]/118366609 [IKBKA] + 118376297 [IKBKG]/118379875 [IKBKG] -> 118363406 [NFKB1]/118376596 [NFKB1]
118394771 [RIPK1]/118402001 [RIPK1] -| traf6
118361568 [MAP3K8]/118374792 [MAP3K8] -| 118363406 [NFKB1]/118376596 [NFKB1]
118361568 [MAP3K8]/118374792 [MAP3K8] phosphorylates map2k2b/118359232 [MAP2K2]/118389751 [MAP2K2]
map2k2b/118359232 [MAP2K2]/118389751 [MAP2K2] phosphorylates 118358931 [ERK] group (118358931 [ERK], 118380828 [ERK], 118384271 [ERK], 127907089 [ERK])
118358931 [ERK] group -> fosaa group
tlr3 -> ticam1
ticam1 -> 118362713 [TRAF3]/118368117 [TRAF3]; the complex of traf6 + 118394771 [RIPK1]/118402001 [RIPK1]
the complex of traf6 + 118394771 [RIPK1]/118402001 [RIPK1] -> 118362329 [MAP3K7]/118368467 [MAP3K7]/118386791 [MAP3K7]
118362713 [TRAF3]/118368117 [TRAF3] -> the complex of 127921842 [TBK1]/127927215 [TBK1] + ikbke
the complex of 127921842 [TBK1]/127927215 [TBK1] + ikbke -> irf7/118370930 [IRF7]; irf3 (phosphorylation)
irf7/118370930 [IRF7] => ifnphi4 group
irf3 => 118360014 [TNFRSF5]/118360743 [TNFRSF5]; 118389783 [CD80]/118397580 [CD80]; 118373092 [CXCL10]; 118369459 [CXCL9]
tlr9/tlr7 --- myd88
myd88 -> irak1
118396543 [IRAK4] --- traf6
118396543 [IRAK4] -> irak1 (phosphorylation)
irak1 -> irf7/118370930 [IRF7] (phosphorylation)
traf6 -> irf7/118370930 [IRF7] (phosphorylation)
118357674 [IKBKA]/118363556 [IKBKA]/118366609 [IKBKA] phosphorylates irf7/118370930 [IRF7]
ifnphi4 group -> 118375694 [IFNAR2]
118375694 [IFNAR2] -> 118358621 [JAK1] group (118358621 [JAK1], 118393732 [JAK1], 118394415 [JAK1], 118402316 [JAK1]); 118365408 [TYK2]/118384540 [TYK2]
118365408 [TYK2]/118384540 [TYK2] -> the complex of irf9/118370276 [IRF9] + stat2 + 118363713 [STAT1] group (118363713 [STAT1], 118367154 [STAT1], 118370180 [STAT1], 118383626 [STAT1], 118385792 [STAT1])
the complex of irf9/118370276 [IRF9] + stat2 + 118363713 [STAT1] group => 118373092 [CXCL10]
118358621 [JAK1] group -> the complex of irf9/118370276 [IRF9] + stat2 + 118363713 [STAT1] group
118363713 [STAT1] group => 118369459 [CXCL9]

Genes:
pik3cd (118360982): phosphatidylinositol 4,5-bisphosphate 3-kinase catalytic subunit delta isoform isoform X1 [K00922; EC 2.7.1.153]
118379169: phosphatidylinositol 4,5-bisphosphate 3-kinase catalytic subunit beta isoform-like [K00922; EC 2.7.1.153]
pik3ca (118391499): phosphatidylinositol 4,5-bisphosphate 3-kinase catalytic subunit alpha isoform isoform X1 [K00922; EC 2.7.1.153]
118392345: phosphatidylinositol 4,5-bisphosphate 3-kinase catalytic subunit beta isoform [K00922; EC 2.7.1.153]
118394435: phosphatidylinositol 4,5-bisphosphate 3-kinase catalytic subunit alpha isoform-like [K00922; EC 2.7.1.153]
118402342: phosphatidylinositol 4,5-bisphosphate 3-kinase catalytic subunit alpha isoform-like [K00922; EC 2.7.1.153]
zgc:158659 (127906907): phosphatidylinositol 4,5-bisphosphate 3-kinase catalytic subunit alpha isoform [K00922; EC 2.7.1.153]
ctsk (118364447): cathepsin K [K01371; EC 3.4.22.38]
118367492: cathepsin K-like [K01371; EC 3.4.22.38]
fadd (118393704): protein FADD [K02373]
118363406: nuclear factor NF-kappa-B p105 subunit-like [K02580]
118376596: nuclear factor NF-kappa-B p105 subunit-like isoform X2 [K02580]
118385486: phosphatidylinositol 3-kinase regulatory subunit alpha-like isoform X3 [K02649]
118387445: phosphatidylinositol 3-kinase regulatory subunit alpha isoform X3 [K02649]
118401465: phosphatidylinositol 3-kinase regulatory subunit gamma-like [K02649]
118402287: phosphatidylinositol 3-kinase regulatory subunit gamma-like [K02649]
118394771: receptor-interacting serine/threonine-protein kinase 1-like isoform X1 [K02861; EC 2.7.11.1]
118402001: receptor-interacting serine/threonine-protein kinase 1-like isoform X1 [K02861; EC 2.7.11.1]
118367411: tumor necrosis factor [K03156]
118378789: tumor necrosis factor-like [K03156]
118380315: tumor necrosis factor [K03156]
118360014: tumor necrosis factor receptor superfamily member 5 isoform X1 [K03160]
118360743: tumor necrosis factor receptor superfamily member 5-like [K03160]
118362713: TNF receptor-associated factor 3 [K03174]
118368117: TNF receptor-associated factor 3-like [K03174]
traf6 (118381203): TNF receptor-associated factor 6 [K03175; EC 2.3.2.27]
118359232: dual specificity mitogen-activated protein kinase kinase 2-like [K04369; EC 2.7.12.2]
118389751: dual specificity mitogen-activated protein kinase kinase 2 [K04369; EC 2.7.12.2]
map2k2b (118401816): dual specificity mitogen-activated protein kinase kinase 2b [K04369; EC 2.7.12.2]
118358931: mitogen-activated protein kinase 1-like [K04371; EC 2.7.11.24]
118380828: mitogen-activated protein kinase 1-like isoform X1 [K04371; EC 2.7.11.24]
118384271: mitogen-activated protein kinase 1-like [K04371; EC 2.7.11.24]
127907089: mitogen-activated protein kinase 1 [K04371; EC 2.7.11.24]
118362495: protein c-Fos-like isoform X1 [K04379]
fosaa (118369242): protein c-Fos isoform X2 [K04379]
fosab (118376443): v-fos FBJ murine osteosarcoma viral oncogene homolog Ab [K04379]
118376444: protein c-Fos-like [K04379]
118382832: protein c-Fos-like [K04379]
118382833: protein c-Fos-like [K04379]
118372953: ras-related C3 botulinum toxin substrate 1 [K04392]
118375816: ras-related C3 botulinum toxin substrate 1-like isoform X1 [K04392]
118402918: ras-related C3 botulinum toxin substrate 1 [K04392]
casp10 (118367039): caspase-8 isoform X1 [K04398; EC 3.4.22.61]
118386445: LOW QUALITY PROTEIN: caspase-8-like [K04398; EC 3.4.22.61]
casp8 (118395010): caspase-8 [K04398; EC 3.4.22.61]
118401858: caspase-8-like isoform X1 [K04398; EC 3.4.22.61]
tab1 (118381064): LOW QUALITY PROTEIN: TGF-beta-activated kinase 1 and MAP3K7-binding protein 1 [K04403]
tab2 (118386818): TGF-beta-activated kinase 1 and MAP3K7-binding protein 2 isoform X1 [K04404]
118398736: TGF-beta-activated kinase 1 and MAP3K7-binding protein 2-like isoform X4 [K04404]
118361568: mitogen-activated protein kinase kinase kinase 8-like [K04415; EC 2.7.11.25]
118374792: LOW QUALITY PROTEIN: mitogen-activated protein kinase kinase kinase 8-like [K04415; EC 2.7.11.25]
118362329: mitogen-activated protein kinase kinase kinase 7-like [K04427; EC 2.7.11.25]
118368467: mitogen-activated protein kinase kinase kinase 7-like [K04427; EC 2.7.11.25]
118386791: mitogen-activated protein kinase kinase kinase 7-like isoform X7 [K04427; EC 2.7.11.25]
map2k4b (118357393): dual specificity mitogen-activated protein kinase kinase 4b isoform X1 [K04430; EC 2.7.12.2]
118365629: dual specificity mitogen-activated protein kinase kinase 4 isoform X1 [K04430; EC 2.7.12.2]
118368781: dual specificity mitogen-activated protein kinase kinase 4-like isoform X1 [K04430; EC 2.7.12.2]
118384713: dual specificity mitogen-activated protein kinase kinase 4-like isoform X1 [K04430; EC 2.7.12.2]
118364866: dual specificity mitogen-activated protein kinase kinase 7-like isoform X1 [K04431; EC 2.7.12.2]
118374394: dual specificity mitogen-activated protein kinase kinase 7-like isoform X1 [K04431; EC 2.7.12.2]
118375502: dual specificity mitogen-activated protein kinase kinase 6 [K04433; EC 2.7.12.2]
118397477: dual specificity mitogen-activated protein kinase kinase 6 isoform X1 [K04433; EC 2.7.12.2]
118357754: mitogen-activated protein kinase 8-like isoform X1 [K04440; EC 2.7.11.24]
118367713: mitogen-activated protein kinase 8 isoform X1 [K04440; EC 2.7.11.24]
118369466: mitogen-activated protein kinase 8 isoform X1 [K04440; EC 2.7.11.24]
118373295: mitogen-activated protein kinase 10-like isoform X1 [K04440; EC 2.7.11.24]
118375883: mitogen-activated protein kinase 9-like isoform X1 [K04440; EC 2.7.11.24]
mapk9 (118385734): mitogen-activated protein kinase 9 [K04440; EC 2.7.11.24]
118387819: mitogen-activated protein kinase 10 isoform X1 [K04440; EC 2.7.11.24]
118402372: mitogen-activated protein kinase 8-like isoform X1 [K04440; EC 2.7.11.24]
118360165: mitogen-activated protein kinase 14A isoform X1 [K04441; EC 2.7.11.24]
118360174: mitogen-activated protein kinase 14A-like isoform X1 [K04441; EC 2.7.11.24]
118360604: mitogen-activated protein kinase 14A-like [K04441; EC 2.7.11.24]
mapk13 (118361231): mitogen-activated protein kinase 13 [K04441; EC 2.7.11.24]
118365973: mitogen-activated protein kinase 11-like [K04441; EC 2.7.11.24]
118366309: mitogen-activated protein kinase 12-like isoform X1 [K04441; EC 2.7.11.24]
118373032: mitogen-activated protein kinase 14A-like isoform X1 [K04441; EC 2.7.11.24]
118389610: mitogen-activated protein kinase 14A-like [K04441; EC 2.7.11.24]
118392440: mitogen-activated protein kinase 12-like isoform X1 [K04441; EC 2.7.11.24]
118392441: mitogen-activated protein kinase 11 [K04441; EC 2.7.11.24]
118395817: mitogen-activated protein kinase 12-like [K04441; EC 2.7.11.24]
118399916: mitogen-activated protein kinase 14A-like isoform X1 [K04441; EC 2.7.11.24]
mapk12a (118401077): mitogen-activated protein kinase 12 isoform X1 [K04441; EC 2.7.11.24]
jun (118359083): transcription factor AP-1 isoform X1 [K04448]
118375408: transcription factor Jun-like [K04448]
118387243: transcription factor Jun-like [K04448]
june (118391743): junE proto-oncogene, AP-1 transcription factor subunit [K04448]
118391906: transcription factor Jun-like [K04448]
118394851: transcription factor Jun-like [K04448]
akt1 (118362163): RAC-alpha serine/threonine-protein kinase [K04456; EC 2.7.11.1]
118364993: RAC-gamma serine/threonine-protein kinase-like [K04456; EC 2.7.11.1]
118368360: RAC-alpha serine/threonine-protein kinase-like isoform X1 [K04456; EC 2.7.11.1]
118385730: RAC-beta serine/threonine-protein kinase-like [K04456; EC 2.7.11.1]
118386979: RAC-alpha serine/threonine-protein kinase-like isoform X1 [K04456; EC 2.7.11.1]
118389183: RAC-gamma serine/threonine-protein kinase-like [K04456; EC 2.7.11.1]
118390569: RAC-beta serine/threonine-protein kinase-like [K04456; EC 2.7.11.1]
118391055: RAC-beta serine/threonine-protein kinase [K04456; EC 2.7.11.1]
akt2 (118397568): RAC-beta serine/threonine-protein kinase [K04456; EC 2.7.11.1]
118398585: RAC-alpha serine/threonine-protein kinase isoform X1 [K04456; EC 2.7.11.1]
akt3a (118402823): RAC-gamma serine/threonine-protein kinase [K04456; EC 2.7.11.1]
118357674: inhibitor of nuclear factor kappa-B kinase subunit alpha-like [K04467; EC 2.7.11.10]
118363556: inhibitor of nuclear factor kappa-B kinase subunit alpha-like isoform X1 [K04467; EC 2.7.11.10]
118366609: inhibitor of nuclear factor kappa-B kinase subunit alpha-like isoform X1 [K04467; EC 2.7.11.10]
118373089: interleukin-1 beta-like [K04519]
il1b (118375506): interleukin-1 beta [K04519]
118393554: interleukin-1 beta [K04519]
127911767: interleukin-1 beta-like isoform X1 [K04519]
127911768: interleukin-1 beta-like [K04519]
127911769: interleukin-1 beta-like [K04519]
118370276: interferon regulatory factor 8-like isoform X1 [K04693]
irf9 (118373170): interferon regulatory factor 9 [K04693]
myd88 (127916490): myeloid differentiation primary response protein MyD88 [K04729]
irak1 (118377759): interleukin-1 receptor-associated kinase 1 [K04730; EC 2.7.11.1]
118396543: interleukin-1 receptor-associated kinase 4-like [K04733; EC 2.7.11.1]
118362691: NF-kappa-B inhibitor alpha-like isoform X1 [K04734]
nfkbiab (118368141): nuclear factor of kappa light polypeptide gene enhancer in B-cells inhibitor, alpha b [K04734]
118372419: NF-kappa-B inhibitor alpha-like [K04734]
118386666: NF-kappa-B inhibitor alpha-like [K04734]
118368674: transcription factor p65-like isoform X1 [K04735]
118391902: putative transcription factor p65 homolog isoform X1 [K04735]
118375694: interferon receptor 2 [K05131]
tlr1 (118376475): toll-like receptor 1 [K05398]
bpifcl (118359683): lipopolysaccharide-binding protein isoform X1 [K05399]
tlr3 (118395424): toll-like receptor 3 [K05401]
118360057: toll-interacting protein [K05402]
118393953: toll-interacting protein isoform X1 [K05402]
tirap (118397526): toll-interleukin 1 receptor (TIR) domain-containing adaptor protein [K05403]
tlr9 (118359575): toll-like receptor 7 [K05404]
tlr7 (118366580): toll-like receptor 7 [K05404]
118371869: interleukin 6 [K05405]
il6 (118372807): interleukin 6 [K05405]
118394530: interleukin-12 subunit alpha-like [K05406]
118395174: uncharacterized protein LOC118395174 [K05406]
118396950: uncharacterized protein LOC118396950 [K05406]
127921842: serine/threonine-protein kinase TBK1-like [K05410; EC 2.7.11.10]
127927215: serine/threonine-protein kinase TBK1-like [K05410; EC 2.7.11.10]
irf3 (118363689): interferon regulatory factor 3 [K05411]
118389783: T-lymphocyte activation antigen CD80 isoform X2 [K05412]
118397580: T-lymphocyte activation antigen CD80-like [K05412]
118364723: interferon alpha-3-like [K05414]
118364724: interferon beta-like [K05414]
ifnphi4 (118365427): interferon phi 4 isoform X1 [K05414]
118365758: interferon alpha-6-like [K05414]
118370402: interferon kappa-like [K05414]
118380663: interferon a3-like isoform X1 [K05414]
118380664: interferon a3-like [K05414]
118380665: interferon beta-like [K05414]
118384396: interferon a3-like [K05414]
118384397: LOW QUALITY PROTEIN: interferon a3 [K05414]
118384398: interferon beta-like [K05414]
118384399: interferon beta-like [K05414]
118384400: interferon a3 isoform X1 [K05414]
118384401: interferon a3-like isoform X1 [K05414]
118384758: interferon a3-like [K05414]
118384762: interferon beta-like [K05414]
118384763: interferon a3-like [K05414]
118384764: interferon a3-like isoform X1 [K05414]
118384765: interferon a3-like [K05414]
118384769: interferon alpha-G-like [K05414]
127914469: interferon beta-like [K05414]
127914470: interferon beta-like [K05414]
127914471: interferon beta-like [K05414]
127914472: interferon beta-like [K05414]
127929989: uncharacterized protein LOC127929989 isoform X1 [K05414]
127929990: interferon a3-like isoform X1 [K05414]
127929991: interferon a3-like [K05414]
127929992: interferon a3-like [K05414]
127930382: interferon beta-like [K05414]
127930383: interferon beta-like [K05414]
127930384: interferon a3-like [K05414]
118369459: C-X-C motif chemokine 9 [K05416]
il12b2 (118376493): interleukin-12 subunit beta [K05425]
118376823: interleukin-12 subunit beta-like [K05425]
118380892: interleukin-12 subunit beta-like [K05425]
118389797: interleukin-12 subunit beta-like isoform X1 [K05425]
118390834: interleukin-12 subunit beta-like [K05425]
ticam1 (118359301): toll-like receptor adapter molecule 1 [K05842]
ikbkb (118371603): LOW QUALITY PROTEIN: inhibitor of nuclear factor kappa-B kinase subunit beta [K07209; EC 2.7.11.10]
118376297: LOW QUALITY PROTEIN: NF-kappa-B essential modulator-like [K07210]
118379875: NF-kappa-B essential modulator-like [K07210]
ikbke (118376589): inhibitor of nuclear factor kappa-B kinase subunit epsilon isoform X1 [K07211; EC 2.7.11.10]
118366165: interferon regulatory factor 5-like [K09446]
118392283: interferon regulatory factor 6-like isoform X1 [K09446]
118370930: interferon regulatory factor 7-like [K09447]
irf7 (118395745): interferon regulatory factor 7 [K09447]
118365565: interleukin-8-like [K10030]
118384796: permeability factor 2-like [K10030]
118384797: permeability factor 2-like [K10030]
118392643: permeability factor 2-like [K10030]
118396910: interleukin-8-like [K10030]
118364051: toll-like receptor 1 [K10159]
tlr18 (118367486): toll-like receptor 18 [K10159]
tlr2 (118377787): toll-like receptor 2 [K10159]
118358621: tyrosine-protein kinase JAK1-like isoform X1 [K11217; EC 2.7.10.2]
118393732: tyrosine-protein kinase JAK1 isoform X1 [K11217; EC 2.7.10.2]
118394415: tyrosine-protein kinase JAK1-like [K11217; EC 2.7.10.2]
118402316: tyrosine-protein kinase JAK1-like [K11217; EC 2.7.10.2]
118365408: non-receptor tyrosine-protein kinase TYK2-like [K11219; EC 2.7.10.2]
118384540: non-receptor tyrosine-protein kinase TYK2-like [K11219; EC 2.7.10.2]
118363713: signal transducer and activator of transcription 1-alpha/beta-like isoform X1 [K11220]
118367154: signal transducer and activator of transcription 1-alpha/beta-like isoform X1 [K11220]
118370180: signal transducer and activator of transcription 1-alpha/beta-like isoform X1 [K11220]
118383626: uncharacterized protein LOC118383626 isoform X1 [K11220]
118385792: signal transducer and activator of transcription 1 isoform X1 [K11220]
stat2 (118388565): signal transducer and activator of transcription 2 isoform X1 [K11221]
118373092: permeability factor 2-like [K12671]
